Organism: Natronococcus jeotgali DSM 18795. Proteins placed by automatic annotation (unreviewed entries).

Member: glycine hydroxymethyltransferase (EC 2.1.2.1). Genes: glyA (C492_17695, L9WW20), glyA (C492_15576, L9X540)
  (6R)-5,10-methylene-5,6,7,8-tetrahydrofolate + glycine + H2O = (6S)-5,6,7,8-tetrahydrofolate + L-serine [RHEA:15481]
Member: methenyltetrahydrofolate cyclohydrolase (EC 3.5.4.9); methylenetetrahydrofolate dehydrogenase (NADP(+)) (EC 1.5.1.5). Genes: folD (C492_18164, L9WUD4), folD (C492_17690, L9WVA3)
  (6R)-5,10-methenyltetrahydrofolate + H2O = (6R)-10-formyltetrahydrofolate + H(+) [RHEA:23700]
  (6R)-5,10-methylene-5,6,7,8-tetrahydrofolate + NADP(+) = (6R)-5,10-methenyltetrahydrofolate + NADPH [RHEA:22812]
Other members. Genes: C492_18174 (L9WU79)

Pathway: tetrahydrofolate interconversion (one-carbon metabolism) in Natronococcus jeotgali DSM 18795.
